Nucleotide metabolism

Organism: Fragaria vesca
Source: Plant Reactome R-FVE-5655149; GO: nucleotide metabolic process (GO:0009117)

Inferred computationally, by protein orthology, from the curated rice pathway; names of forms and residue numbers follow that pathway's proteins.

Part of: Metabolism and regulation
Contains the pathways:
- PRPP biosynthesis I
- Ureide biosynthesis

Members (sub-pathways included) (7): mrna03228.1-v1.0-hybrid, mrna03246.1-v1.0-hybrid, mrna06304.1-v1.0-hybrid, mrna10752.1-v1.0-hybrid, mrna14653.1-v1.0-hybrid, mrna18473.1-v1.0-hybrid, mrna28710.1-v1.0-hybrid